Biosynthesis of DPA-derived SPMs

Organism: Canis familiaris
Source: Reactome R-CFA-9018683; GO: long-chain fatty acid biosynthetic process (GO:0042759)

Inferred computationally, by protein orthology, from the curated human pathway; names of forms and residue numbers follow that pathway's proteins.

Part of: Biosynthesis of specialized proresolving mediators (SPMs)
Child pathways:
- Biosynthesis of DPAn-6 SPMs
- Biosynthesis of DPAn-3 SPMs

References, PMID: 28602942, 28408222, 25139562, 20708099, 19679107, 12391014

Genes (sub-pathways included) (4): ALOX12, ALOX15, ALOX5, PTGS2